A KEGG organism pathway
Organism: Pedobacter heparinus (Prokaryotes > Bacteria > Bacteroidota > Pedobacter)
The steps and any description are KEGG's general ones. This genome's genes are matched to them by orthology.

Reactions
  L-Methionine => S-Adenosyl-L-methionine. Orthophosphate + Diphosphate + S-Adenosyl-L-methionine <=> ATP + L-Methionine + H2O (R00177, EC 2.5.1.6). Catalysed by S-adenosylmethionine synthetase: Phep_4094.
  cis-beta-D-Glucosyl-2-hydroxycinnamate => cis-2-Hydroxycinnamate. cis-beta-D-Glucosyl-2-hydroxycinnamate + H2O <=> cis-2-Hydroxycinnamate + D-Glucose (R04998, EC 3.2.1.21). Catalysed by beta-glucosidase: Phep_2280, Phep_0794, Phep_3638, Phep_4104; beta-glucosidase: Phep_0657.

Name of this pathway: Biosynthesis of various plant secondary metabolites - Pedobacter heparinus
KEGG pathway phe00999
Class: Metabolism > Biosynthesis of other secondary metabolites
